One subsystem of EMBL GEMs Spirosoma luteum DSM 19990, a genome-scale metabolic model of Spirosoma luteum DSM 19990: 127 reactions and 107 genes.
The model file names no subsystems; reactions are grouped by the subsystem or pathway that their identifiers have in BiGG, VMH, KEGG or MetaCyc, so a group may be only a fragment of its pathway.

1. 4-amino-4-deoxychorismate synthase, EC 2.6.1.85
   Chorismate + L-Glutamine -> 4-amino-4-deoxychorismate + L-Glutamate  (cytosol)
   Genes: WP_018617882.1 or (WP_018617882.1 and WP_018618847.1)

2. 4-aminobenzoate synthase, EC 4.1.3.38
   4-amino-4-deoxychorismate -> 4-Aminobenzoate + H+ + Pyruvate  (cytosol)
   Genes: WP_018619899.1

3. Dihydropteroate synthase, EC 2.5.1.15
   4-Aminobenzoate + 6-hydroxymethyl-dihydropterin pyrophosphate -> Dihydropteroate + Diphosphate  (cytosol)
   Genes: WP_018621674.1

4. Dihydrofolate synthase, EC 6.3.2.17
   ATP + Dihydropteroate + L-Glutamate -> ADP + 7,8-Dihydrofolate + H+ + Phosphate  (cytosol)
   Genes: WP_018621072.1 or WP_018621674.1

5. Dihydrofolate reductase, EC 1.5.1.3
   7,8-Dihydrofolate + H+ + Nicotinamide adenine dinucleotide phosphate - reduced <-> Nicotinamide adenine dinucleotide phosphate + 5,6,7,8-Tetrahydrofolate  (cytosol)
   Genes: WP_018621810.1

6. 1-deoxy-D-xylulose 5-phosphate synthase, EC 2.2.1.7
   Glyceraldehyde 3-phosphate + H+ + Pyruvate -> CO2 + 1-deoxy-D-xylulose 5-phosphate  (cytosol)
   Genes: WP_018621959.1

7. 1-deoxy-D-xylulose reductoisomerase, EC 1.1.1.267
   1-deoxy-D-xylulose 5-phosphate + H+ + Nicotinamide adenine dinucleotide phosphate - reduced -> 2-C-methyl-D-erythritol 4-phosphate + Nicotinamide adenine dinucleotide phosphate  (cytosol)
   Genes: WP_018619312.1

8. 2-C-methyl-D-erythritol 4-phosphate cytidylyltransferase, EC 2.7.7.60
   2-C-methyl-D-erythritol 4-phosphate + CTP + H+ -> 4-(cytidine 5'-diphospho)-2-C-methyl-D-erythritol + Diphosphate  (cytosol)
   Genes: WP_018622482.1

9. 4-(cytidine 5'-diphospho)-2-C-methyl-D-erythritol kinase, EC 2.7.1.148
   4-(cytidine 5'-diphospho)-2-C-methyl-D-erythritol + ATP -> 2-phospho-4-(cytidine 5'-diphospho)-2-C-methyl-D-erythritol + ADP + H+  (cytosol)
   Genes: WP_018617628.1

10. 2-C-methyl-D-erythritol 2,4-cyclodiphosphate synthase, EC 4.6.1.12
   2-phospho-4-(cytidine 5'-diphospho)-2-C-methyl-D-erythritol -> 2-C-methyl-D-erythritol 2,4-cyclodiphosphate + CMP  (cytosol)
   Genes: WP_018617584.1

11. 2C-methyl-D-erythritol 2,4 cyclodiphosphate dehydratase
   2-C-methyl-D-erythritol 2,4-cyclodiphosphate + Nicotinamide adenine dinucleotide - reduced -> 1-hydroxy-2-methyl-2-(E)-butenyl 4-diphosphate + H2O + Nicotinamide adenine dinucleotide  (cytosol)
   Genes: WP_018622508.1

12. 1-hydroxy-2-methyl-2-(E)-butenyl 4-diphosphate reductase (dmpp), EC 1.17.1.2
   H+ + 1-hydroxy-2-methyl-2-(E)-butenyl 4-diphosphate + Nicotinamide adenine dinucleotide - reduced -> Dimethylallyl diphosphate + H2O + Nicotinamide adenine dinucleotide  (cytosol)
   Genes: WP_018618796.1

13. Dimethylallyltranstransferase, EC 2.5.1.1
   Dimethylallyl diphosphate + Isopentenyl diphosphate -> Geranyl diphosphate + Diphosphate  (cytosol)
   Genes: WP_018617560.1 or WP_018619344.1

14. Geranyltranstransferase, EC 2.5.1.10
   Geranyl diphosphate + Isopentenyl diphosphate -> Farnesyl diphosphate + Diphosphate  (cytosol)
   Genes: WP_018617560.1 or WP_018619344.1

15. Heme O synthase, EC 2.5.1.-
   Farnesyl diphosphate + H2O + Protoheme -> Heme O + Diphosphate  (cytosol)
   Genes: WP_018618786.1

16. Octaprenyl pyrophosphate synthase, EC 2.5.1.90
   Farnesyl diphosphate + 5 Isopentenyl diphosphate -> All-trans-Octaprenyl diphosphate + 5 Diphosphate  (cytosol)
   Genes: WP_018619344.1

17. 1,4-dihydroxy-2-naphthoate octaprenyltransferase
   1,4-Dihydroxy-2-naphthoate + All-trans-Octaprenyl diphosphate -> 2-Demethylmenaquinone 8 + CO2 + H+ + Diphosphate  (cytosol)
   Genes: WP_018618475.1

18. S-adenosylmethione:2-demethylmenaquinone methyltransferase
   2-Demethylmenaquinone 8 + S-Adenosyl-L-methionine -> S-Adenosyl-L-homocysteine + H+ + Menaquinone 8  (cytosol)
   Genes: WP_018622751.1

19. 1,4-dihydroxy-2-naphthoate octaprenyltransferase, EC 2.5.1.74
   1,4-Dihydroxy-2-naphthoate + H+ + All-trans-Octaprenyl diphosphate -> 2-Demethylmenaquinol 8 + CO2 + Diphosphate  (cytosol)
   Genes: WP_018618475.1

20. S-adenosylmethione:2-demthylmenaquinole methyltransferase (menaquinone 8), EC 2.1.1.163
   2-Demethylmenaquinol 8 + S-Adenosyl-L-methionine -> S-Adenosyl-L-homocysteine + H+ + Menaquinol 8  (cytosol)
   Genes: WP_018617728.1 or WP_018619420.1 or WP_018622751.1

21. Undecaprenyl diphosphate synthase, EC 2.5.1, 2.5.1.31, 2.5.1.
   Farnesyl diphosphate + 8 Isopentenyl diphosphate -> 8 Diphosphate + Undecaprenyl diphosphate  (cytosol)
   Genes: WP_018619004.1

22. 1-hydroxy-2-methyl-2-(E)-butenyl 4-diphosphate reductase (ipdp), EC 1.17.1.2
   H+ + 1-hydroxy-2-methyl-2-(E)-butenyl 4-diphosphate + Nicotinamide adenine dinucleotide - reduced -> H2O + Isopentenyl diphosphate + Nicotinamide adenine dinucleotide  (cytosol)
   Genes: WP_018618796.1

23. Pyridoxine 5'-phosphate synthase
   1-deoxy-D-xylulose 5-phosphate + Nicotinamide adenine dinucleotide + O-Phospho-4-hydroxy-L-threonine -> CO2 + H+ + 2 H2O + Nicotinamide adenine dinucleotide - reduced + Pyridoxine 5'-phosphate + Phosphate  (cytosol)
   Genes: WP_018618598.1 or (WP_018617888.1 and WP_018618598.1)

24. Pyridoxine 5'-phosphate oxidase, EC 1.4.3.5
   O2 + Pyridoxine 5'-phosphate -> Hydrogen peroxide + Pyridoxal 5'-phosphate  (cytosol)
   Genes: WP_018622437.1

25. D-alanine transaminase
   D-Alanine + Pyridoxal 5'-phosphate -> Pyridoxamine 5'-phosphate + Pyruvate  (cytosol)
   Genes: WP_018618149.1

26. Hypothetical enyme, EC 3.1.3.74
   H2O + Pyridoxamine 5'-phosphate -> Phosphate + Pyridoxamine  (cytosol)
   Genes: WP_018617786.1

27. Pyridoxamine 5'-phosphate oxidase, EC 1.4.3.5
   H2O + O2 + Pyridoxamine 5'-phosphate -> Hydrogen peroxide + Ammonium + Pyridoxal 5'-phosphate  (cytosol)
   Genes: WP_018622437.1

28. Alanine transaminase
   L-Alanine + Pyridoxal 5'-phosphate -> Pyridoxamine 5'-phosphate + Pyruvate  (cytosol)
   Genes: WP_018618149.1

29. Pyridoxal 5-phosphate phosphatase, EC 3.1.3.74
   H2O + Pyridoxal 5'-phosphate -> Phosphate + Pyridoxal  (cytosol)
   Genes: WP_018617786.1

30. Pyridoxal kinase, EC 2.7.1.35
   ATP + Pyridoxal -> ADP + H+ + Pyridoxal 5'-phosphate  (cytosol)

31. Pyridoxine 5-phosphate phosphatase, EC 3.1.3.74
   H2O + Pyridoxine 5'-phosphate -> Phosphate + Pyridoxine  (cytosol)
   Genes: WP_018617786.1

32. Glutamyl-tRNA synthetase, EC 6.1.1.24
   ATP + L-Glutamate + TRNA (Glu) -> AMP + L-Glutamyl-tRNA(Glu) + Diphosphate  (cytosol)
   Genes: WP_018617682.1

33. Glutamyl-tRNA reductase, EC 1.2.1.70
   L-Glutamyl-tRNA(Glu) + H+ + Nicotinamide adenine dinucleotide phosphate - reduced -> L-Glutamate 1-semialdehyde + Nicotinamide adenine dinucleotide phosphate + TRNA (Glu)  (cytosol)
   Genes: WP_018620336.1

34. Glutamate-1-semialdehyde aminotransferase, EC 5.4.3.8
   L-Glutamate 1-semialdehyde <-> 5-Amino-4-oxopentanoate  (cytosol)
   Genes: WP_018621096.1

35. Porphobilinogen synthase, EC 4.2.1.24
   2 5-Amino-4-oxopentanoate -> H+ + 2 H2O + Porphobilinogen  (cytosol)
   Genes: WP_018618521.1

36. Hydroxymethylbilane synthase, EC 4.3.1.8
   H2O + 4 Porphobilinogen -> Hydroxymethylbilane + 4 Ammonium  (cytosol)
   Genes: WP_018621596.1

37. Uroporphyrinogen-III synthase, EC 4.2.1.75
   Hydroxymethylbilane -> H2O + Uroporphyrinogen III  (cytosol)
   Genes: WP_018621061.1 or WP_018621939.1 or WP_026260595.1

38. Uroporphyrinogen methyltransferase, EC 2.1.1.107
   2 S-Adenosyl-L-methionine + Uroporphyrinogen III -> 2 S-Adenosyl-L-homocysteine + Dihydrosirohydrochlorin + H+  (cytosol)
   Genes: WP_018621061.1 or WP_018621939.1

39. Sirohydrochlorin dehydrogenase (NAD), EC 1.3.1.76
   Dihydrosirohydrochlorin + Nicotinamide adenine dinucleotide -> H+ + Nicotinamide adenine dinucleotide - reduced + Sirohydrochlorin  (cytosol)
   Genes: WP_018621061.1 or WP_018621939.1

40. Sirohydrochlorin ferrochelatase, EC 4.99.1.4
   Fe2+ + Sirohydrochlorin -> 3 H+ + Siroheme  (cytosol)
   Genes: WP_018621061.1 or WP_018621939.1

41. Uroporphyrinogen decarboxylase (uroporphyrinogen III), EC 4.1.1.37
   4 H+ + Uroporphyrinogen III -> 4 CO2 + Coproporphyrinogen III  (cytosol)
   Genes: WP_018620302.1

42. Coproporphyrinogen oxidase (O2 required), EC 1.3.3.3
   Coproporphyrinogen III + 2 H+ + O2 -> 2 CO2 + 2 H2O + Protoporphyrinogen IX  (cytosol)
   Genes: WP_018619667.1 or WP_018620904.1

43. Protoporphyrinogen oxidase (aerobic), EC 1.3.3.4
   1.5 O2 + Protoporphyrinogen IX -> 3 H2O + Protoporphyrin  (cytosol)
   Genes: WP_018622623.1

44. Ferrochelatase, EC 4.99.1.1
   Fe2+ + Protoporphyrin -> 2 H+ + Protoheme  (cytosol)
   Genes: WP_018619112.1

45. O-Phospho-4-hydroxy-L-threonine:2-oxoglutarate aminotransferase, EC 2.6.1.52
   L-Glutamate + 2-Oxo-3-hydroxy-4-phosphobutanoate <-> 2-Oxoglutarate + O-Phospho-4-hydroxy-L-threonine  (cytosol)
   Genes: WP_018620914.1

46. 2-oxoglutarate decarboxylase, EC 4.1.1.71
   2-Oxoglutarate + H+ + Thiamine diphosphate -> CO2 + Succinate semialdehyde-thiamin diphosphate anion  (cytosol)

47. 2-succinyl-6-hydroxy-2,4-cyclohexadiene 1-carboxylate synthase
   Isochorismate + Succinate semialdehyde-thiamin diphosphate anion -> 2-Succinyl-6-hydroxy-2,4-cyclohexadiene-1-carboxylate + Pyruvate + Thiamine diphosphate  (cytosol)
   Genes: WP_018621070.1

48. O-succinylbenzoate-CoA synthase, EC 4.2.1.113
   2-Succinyl-6-hydroxy-2,4-cyclohexadiene-1-carboxylate -> H2O + O-Succinylbenzoate  (cytosol)
   Genes: WP_018621483.1

49. O-succinylbenzoate-CoA ligase, EC 6.2.1.26
   ATP + Coenzyme A + O-Succinylbenzoate -> AMP + Diphosphate + O-Succinylbenzoyl-CoA  (cytosol)
   Genes: WP_018619622.1

50. Naphthoate synthase, EC 4.1.3.36
   O-Succinylbenzoyl-CoA -> Coenzyme A + 1,4-Dihydroxy-2-naphthoate  (cytosol)
   Genes: WP_018619619.1

51. 4-Hydroxy-L-threonine synthase, EC 4.2.3.1
   H2O + O-Phospho-4-hydroxy-L-threonine -> 4-Hydroxy-L-threonine + Phosphate  (cytosol)
   Genes: WP_026260651.1

52. 4-Hydroxy-L-threonine kinase, EC 2.7.1
   4-Hydroxy-L-threonine + ATP -> ADP + H+ + O-Phospho-4-hydroxy-L-threonine  (cytosol)

53. Aspartate 1-decarboxylase, EC 4.1.1.15
   L-Aspartate + H+ -> Beta-Alanine + CO2  (cytosol)
   Genes: WP_040586341.1

54. Pantothenate synthase, EC 6.3.2.1
   Beta-Alanine + ATP + (R)-Pantoate -> AMP + H+ + (R)-Pantothenate + Diphosphate  (cytosol)
   Genes: WP_084757724.1

55. Pantothenate kinase, EC 2.7.1.33
   ATP + (R)-Pantothenate -> D-4'-Phosphopantothenate + ADP + H+  (cytosol)
   Genes: WP_018621882.1 or WP_018622940.1 or WP_018623168.1

56. Phosphopantothenate-cysteine ligase, EC 6.3.2.5
   D-4'-Phosphopantothenate + CTP + L-Cysteine -> N-((R)-4-Phosphopantothenoyl)-L-cysteine + CMP + H+ + Diphosphate  (cytosol)
   Genes: WP_018623159.1

57. Phosphopantothenoylcysteine decarboxylase, EC 4.1.1.36
   N-((R)-4-Phosphopantothenoyl)-L-cysteine + H+ -> CO2 + Pantetheine 4'-phosphate  (cytosol)
   Genes: WP_018623159.1

58. Pantetheine-phosphate adenylyltransferase, EC 2.7.7.3
   ATP + H+ + Pantetheine 4'-phosphate -> Dephospho-CoA + Diphosphate  (cytosol)
   Genes: WP_018621010.1

59. Dephospho-CoA kinase, EC 2.7.1.24
   ATP + Dephospho-CoA -> ADP + Coenzyme A + H+  (cytosol)
   Genes: WP_018620033.1

60. L-aspartate oxidase, EC 1.4.3.16
   L-Aspartate + O2 -> H+ + Hydrogen peroxide + Iminoaspartate  (cytosol)

61. Quinolinate synthase, EC 2.5.1.72
   Dihydroxyacetone phosphate + Iminoaspartate -> 2 H2O + Phosphate + Quinolinate  (cytosol)
   Genes: WP_018621884.1

62. Nicotinate-nucleotide diphosphorylase (carboxylating), EC 2.4.2.19
   2 H+ + 5-Phospho-alpha-D-ribose 1-diphosphate + Quinolinate -> CO2 + Nicotinate D-ribonucleotide + Diphosphate  (cytosol)
   Genes: WP_018621953.1

63. Biotin synthase (ala-L producing)
   L-Cysteine + Dethiobiotin -> L-Alanine + Biotin + 2 H+  (cytosol)
   Genes: WP_018620609.1

64. Biotin synthase, EC 2.8.1.6
   Dethiobiotin + 2 Sulfur <-> Biotin + Hydrogen sulfide  (cytosol)

65. Biotin synthase, EC 2.8.1.6
   S-Adenosyl-L-methionine + Dethiobiotin + Sulfur -> Biotin + 5'-Deoxyadenosine + H+ + L-Methionine  (cytosol)
   Genes: WP_018620609.1

66. 5'-deoxyadenosine nuclosidase
   5'-Deoxyadenosine + H2O -> 5'-deoxyribose + Adenine  (cytosol)
   Genes: WP_018620159.1

67. Cyclic pyranopterin monophosphate synthase, EC 4.1.99.18
   GTP + H2O -> Cyclic pyranopterin monophosphate + Diphosphate  (cytosol)

68. Molybdopterin synthase
   Cyclic pyranopterin monophosphate + Cu2+ + 2 MoaD Protein with thiocarboxylate -> 5 H+ + 2 MoaD Protein with carboxylate + Molybdopterin  (cytosol)

69. Molybdopterin synthase sulfurylase
   ATP + H+ + MoaD Protein with carboxylate -> MoaD Protein with bound AMP + Diphosphate  (cytosol)

70. MoaD sulfuration (nadh, assumed)
   IscS with bound sulfur + MoaD Protein with bound AMP + Nicotinamide adenine dinucleotide - reduced -> AMP + IscS sulfur acceptor protein + MoaD Protein with thiocarboxylate + Nicotinamide adenine dinucleotide  (cytosol)

71. ISC Cysteine desulfuration
   L-Cysteine + IscS sulfur acceptor protein -> L-Alanine + IscS with bound sulfur  (cytosol)
   Genes: WP_018622311.1 or WP_018623192.1

72. Molybdopterin adenylyltransferase, EC 2.7.7.75
   ATP + H+ + Molybdopterin -> Adenylated molybdopterin + Diphosphate  (cytosol)
   Genes: WP_018618765.1

73. Bis-molybdenum cofactor synthase
   Molybdenum cofactor + Adenylated molybdopterin -> AMP + Bis-molybdenum cofactor + Cu2+  (cytosol)
   Genes: WP_018620355.1

74. Bis-molybdopterin guanine dinucleotide synthase (single GDP)
   Bis-molybdenum cofactor + GTP + H+ -> Bis-molybdopterin mono-guanine dinucleotide + Diphosphate  (cytosol)
   Genes: WP_018620357.1

75. Bis-molybdopterin guanine dinucleotide synthase
   Bis-molybdopterin mono-guanine dinucleotide + GTP + H+ -> Bis-molybdopterin guanine dinucleotide + Diphosphate  (cytosol)
   Genes: WP_018620357.1

76. Molybdenum cofactor synthase
   2 H+ + Molybdate + Adenylated molybdopterin -> AMP + Cu2+ + H2O + Molybdenum cofactor  (cytosol)
   Genes: WP_018620355.1

77. 3,4-Dihydroxy-2-butanone-4-phosphate synthase, EC 4.1.99.12
   D-Ribulose 5-phosphate -> 3,4-dihydroxy-2-butanone 4-phosphate + Formate + H+  (cytosol)
   Genes: WP_018623060.1

78. Riboflavin synthase, EC 2.5.1.78
   4-(1-D-Ribitylamino)-5-aminouracil + 3,4-dihydroxy-2-butanone 4-phosphate -> 6,7-Dimethyl-8-(1-D-ribityl)lumazine + 2 H2O + Phosphate  (cytosol)
   Genes: WP_018618635.1 or (WP_018618635.1 and WP_018622423.1)

79. Riboflavin synthase, EC 2.5.1.9
   2 6,7-Dimethyl-8-(1-D-ribityl)lumazine -> 4-(1-D-Ribitylamino)-5-aminouracil + Riboflavin  (cytosol)
   Genes: WP_018618635.1 or (WP_018618635.1 and WP_018622423.1)

80. Riboflavin kinase, EC 2.7.1.26
   ATP + Riboflavin -> ADP + FMN + H+  (cytosol)
   Genes: WP_018620388.1 or WP_026260744.1

81. FMN adenylyltransferase, EC 2.7.7.2
   ATP + FMN + H+ -> Flavin adenine dinucleotide oxidized + Diphosphate  (cytosol)
   Genes: WP_018620388.1

82. FMN reductase, EC 1.5.1.42
   FMN + H+ + Nicotinamide adenine dinucleotide - reduced -> Reduced FMN + Nicotinamide adenine dinucleotide  (cytosol)
   Genes: WP_026260989.1

83. 2,3-dihydroxybenzoylserine hydrolase
   2,3-dihydroxybenzoylserine + H2O -> 2,3-Dihydroxybenzoate + L-Serine  (cytosol)

84. 2,3-dihydroxybenzoate adenylate synthase, EC 2.7.7.58
   2,3-Dihydroxybenzoate + ATP -> (2,3-Dihydroxybenzoyl)adenylate + Diphosphate  (cytosol)

85. Enterochelin synthase
   3 (2,3-Dihydroxybenzoyl)adenylate + 3 L-seryl-AMP -> 6 AMP + Enterochelin + 9 H+  (cytosol)

86. (L-seryl)adenylate synthase
   ATP + H+ + L-Serine <-> Diphosphate + L-seryl-AMP  (cytosol)
   Genes: WP_018620641.1

87. 2 3 dihydroxybenzoylserine hydrolase
   2,3-dihydroxybenzoylserine + H2O -> 2,3-Dihydroxybenzoate + H+ + L-Serine  (cytosol)

88. Erythrose 4-phosphate dehydrogenase, EC 1.2.1.72
   D-Erythrose 4-phosphate + H2O + Nicotinamide adenine dinucleotide <-> 4-Phospho-D-erythronate + 2 H+ + Nicotinamide adenine dinucleotide - reduced  (cytosol)
   Genes: WP_018621076.1

89. Erythronate 4-phosphate (4per) dehydrogenase, EC 1.1.1.290
   4-Phospho-D-erythronate + Nicotinamide adenine dinucleotide <-> H+ + Nicotinamide adenine dinucleotide - reduced + 2-Oxo-3-hydroxy-4-phosphobutanoate  (cytosol)
   Genes: WP_018618597.1

90. GDP diphosphokinase, EC 2.7.6.5
   ATP + GDP -> AMP + H+ + Guanosine 3',5'-bis(diphosphate)  (cytosol)
   Genes: WP_018620877.1

91. Guanosine-3',5'-bis(diphosphate) 3'-diphosphatase, EC 3.1.7.2
   H2O + Guanosine 3',5'-bis(diphosphate) -> GDP + Diphosphate  (cytosol)
   Genes: WP_018619036.1 or WP_018620877.1

92. Glutathione oxidoreductase, EC 1.8.1.7
   Oxidized glutathione + H+ + Nicotinamide adenine dinucleotide phosphate - reduced <-> 2 Reduced glutathione + Nicotinamide adenine dinucleotide phosphate  (cytosol)
   Genes: WP_018621123.1 or WP_018621425.1

93. Formaldehyde glutathione ligase (spontaneous), EC 4.4.1.22
   Formaldehyde + Reduced glutathione <-> Hydroxymethylglutathione  (cytosol)
   Genes: none (spontaneous)

94. Formaldehyde dehydrogenase, EC 1.1.1, 1.1.1.284
   Hydroxymethylglutathione + Nicotinamide adenine dinucleotide <-> S-Formylglutathione + H+ + Nicotinamide adenine dinucleotide - reduced  (cytosol)
   Genes: WP_018622328.1

95. S-Formylglutathione hydralase, EC 3.1.2.12
   S-Formylglutathione + H2O -> Formate + Reduced glutathione + H+  (cytosol)
   Genes: WP_018621025.1 or WP_018621026.1 or WP_018622327.1

96. Glutathione hydralase (periplasmic), EC 3.4.19, 3.4.19.13
   Reduced glutathione + H2O -> Cys-Gly + L-Glutamate  (periplasm)
   Genes: WP_018618680.1

97. GTP cyclohydrolase I, EC 3.5.4.16
   GTP + H2O -> 2-Amino-4-hydroxy-6-(erythro-1,2,3-trihydroxypropyl)dihydropteridine triphosphate + Formate + H+  (cytosol)
   Genes: WP_018621430.1

98. Dihydroneopterin triphosphate pyrophosphatase, EC 3.6.1.67
   2-Amino-4-hydroxy-6-(erythro-1,2,3-trihydroxypropyl)dihydropteridine triphosphate + H2O -> Dihydroneopterin monophosphate + H+ + Diphosphate  (cytosol)
   Genes: WP_018619424.1 or WP_018620259.1 or WP_018621011.1

99. Dihydroneopterin monophosphate dephosphorylase, EC 3.6.1.-
   Dihydroneopterin monophosphate + H2O -> Dihydroneopterin + Phosphate  (cytosol)
   Genes: WP_018620259.1

100. Dihydroneopterin aldolase reversible, EC 4.1.2.25
   Dihydroneopterin <-> 6-hydroxymethyl dihydropterin + Glycolaldehyde  (cytosol)
   Genes: WP_018618162.1 or WP_018622553.1

101. 6-hydroxymethyl-dihydropterin pyrophosphokinase, EC 2.7.6.3
   6-hydroxymethyl dihydropterin + ATP -> 6-hydroxymethyl-dihydropterin pyrophosphate + AMP + H+  (cytosol)
   Genes: WP_018619272.1

102. GTP cyclohydrolase II (25drapp), EC 3.5.4.25
   GTP + 3 H2O -> 2,5-Diamino-6-(ribosylamino)-4-(3H)-pyrimidinone 5'-phosphate + Formate + 2 H+ + Diphosphate  (cytosol)
   Genes: WP_018623060.1

103. Diaminohydroxyphosphoribosylaminopryrimidine deaminase (25drapp), EC 3.5.4.26
   2,5-Diamino-6-(ribosylamino)-4-(3H)-pyrimidinone 5'-phosphate + H+ + H2O -> 5-Amino-6-(5'-phosphoribosylamino)uracil + Ammonium  (cytosol)
   Genes: WP_018622622.1

104. 5-amino-6-(5-phosphoribosylamino)uracil reductase, EC 1.1.1.193
   5-Amino-6-(5'-phosphoribosylamino)uracil + H+ + Nicotinamide adenine dinucleotide phosphate - reduced -> 5-Amino-6-(5'-phosphoribitylamino)uracil + Nicotinamide adenine dinucleotide phosphate  (cytosol)
   Genes: WP_018622622.1

105. Pyrimidine phosphatase, EC 3.1.3.-
   5-Amino-6-(5'-phosphoribitylamino)uracil + H2O -> 4-(1-D-Ribitylamino)-5-aminouracil + Phosphate  (cytosol)

106. GTP diphosphokinase, EC 2.7.6.5
   ATP + GTP -> AMP + Guanosine 3'-diphosphate 5'-triphosphate + H+  (cytosol)
   Genes: WP_018620877.1

107. Guanosine 3'-diphosphate 5'-triphosphate 3'-diphosphatase, EC 3.1.7.2
   Guanosine 3'-diphosphate 5'-triphosphate + H2O -> GTP + Diphosphate  (cytosol)
   Genes: WP_018619036.1 or WP_018620877.1

108. Isochorismate synthase, EC 5.4.4.2
   Chorismate <-> Isochorismate  (cytosol)
   Genes: WP_018621569.1

109. Lipoyl(octanoyl) transferase
   H+ + Octanoyl-ACP (n-C8:0ACP) -> Acyl carrier protein + Octanoate (protein bound)  (cytosol)
   Genes: WP_040585142.1

110. Lipoate synthase
   [4Fe-4S] iron-sulfur cluster + 2 S-Adenosyl-L-methionine + H+ + Nicotinamide adenine dinucleotide + Octanoate (protein bound) -> [2Fe-2S] iron-sulfur cluster + 2 5'-Deoxyadenosine + 2 Fe2+ + Lipoate (protein bound) + 2 L-Methionine + Nicotinamide adenine dinucleotide - reduced  (cytosol)
   Genes: WP_026260591.1

111. Biotin synthase
   [2Fe-2S] iron-sulfur cluster + S-Adenosyl-L-methionine + Dethiobiotin -> [2Fe-1S] desulfurated iron-sulfur cluster + Biotin + 5'-Deoxyadenosine + H+ + L-Methionine  (cytosol)
   Genes: WP_018620609.1

112. SUF [2Fe-2S] regeneration
   [2Fe-1S] desulfurated iron-sulfur cluster + ATP + H2O + SufBCD scaffold complex + SufSE with bound sulfur -> ADP + 5 H+ + Phosphate + SufBCD with bound [2Fe-2S] cluster + SufSE sulfur acceptor complex  (cytosol)
   Genes: (WP_018618458.1 and WP_018618459.1 and WP_018618460.1 and WP_018618461.1 and WP_018620179.1) or (WP_018618458.1 and WP_018618459.1 and WP_018618461.1 and WP_018620179.1 and WP_018621210.1)

113. SUF [2Fe-2S] Synthesis II
   ATP + Flavin adenine dinucleotide reduced + 2 Fe2+ + H2O + SufBCD with bound [2Fe-2S] cluster + 2 SufSE with bound sulfur -> ADP + Flavin adenine dinucleotide oxidized + 7 H+ + Phosphate + SufBCD with two bound [2Fe-2S] clusters + 2 SufSE sulfur acceptor complex  (cytosol)

114. SUF [4Fe-4S] Reduction
   Flavin adenine dinucleotide reduced + 2 H+ + SufBCD with two bound [2Fe-2S] clusters -> Flavin adenine dinucleotide oxidized + SufBCD with bound [4Fe-4S] cluster  (cytosol)
   Genes: WP_018618458.1 and WP_018618459.1 and WP_018620179.1

115. SUF [4Fe-4S] Transfer
   4 H+ + SufBCD with bound [4Fe-4S] cluster -> [4Fe-4S] iron-sulfur cluster + SufBCD scaffold complex  (cytosol)

116. SUF Cysteine desulfuration
   L-Cysteine + SufSE sulfur acceptor complex -> L-Alanine + SufSE with bound sulfur  (cytosol)
   Genes: (WP_018618460.1 and WP_018618461.1) or (WP_018618461.1 and WP_018621210.1)

117. 3-methyl-2-oxobutanoate hydroxymethyltransferase, EC 2.1.2.11
   3-Methyl-2-oxobutanoate + H2O + 5,10-Methylenetetrahydrofolate -> 2-Dehydropantoate + 5,6,7,8-Tetrahydrofolate  (cytosol)
   Genes: WP_018619266.1

118. 2-dehydropantoate 2-reductase, EC 1.1.1.169
   2-Dehydropantoate + H+ + Nicotinamide adenine dinucleotide phosphate - reduced -> Nicotinamide adenine dinucleotide phosphate + (R)-Pantoate  (cytosol)

119. NAD diphosphatase, EC 3.6.1.9
   H2O + Nicotinamide adenine dinucleotide -> AMP + 2 H+ + NMN  (cytosol)
   Genes: WP_018622559.1

120. Nicotinamide-nucleotide adenylyltransferase, EC 2.7.7.18
   ATP + H+ + NMN -> Nicotinamide adenine dinucleotide + Diphosphate  (cytosol)
   Genes: WP_018617816.1

121. NAD kinase, EC 2.7.1.23
   ATP + Nicotinamide adenine dinucleotide -> ADP + H+ + Nicotinamide adenine dinucleotide phosphate  (cytosol)
   Genes: WP_018619123.1

122. NAD synthase (nh3), EC 6.3.1.5
   ATP + Deamino-NAD+ + Ammonium -> AMP + H+ + Nicotinamide adenine dinucleotide + Diphosphate  (cytosol)
   Genes: WP_018621552.1

123. Nicotinamidase, EC 3.5.1.19
   H2O + Nicotinamide -> Nicotinate + Ammonium  (cytosol)
   Genes: WP_018621587.1 or WP_018621990.1

124. Nicotinic acid mononucleotide pyrophosphorylase, EC 6.3.4.21
   ATP + H2O + Nicotinate + 5-Phospho-alpha-D-ribose 1-diphosphate -> ADP + Nicotinate D-ribonucleotide + Phosphate + Diphosphate  (cytosol)
   Genes: WP_026260509.1

125. Ribosylnicotinamide kinase, EC 2.7.1.22
   ATP + N Ribosylnicotinamide C11H15N2O5 -> ADP + H+ + NMN  (cytosol)
   Genes: WP_018621243.1

126. Thiamine kinase, EC 2.7.1.89
   ATP + Thiamin -> ADP + H+ + Thiamin monophosphate  (cytosol)

127. Thiamine-phosphate kinase, EC 2.7.4.16
   ATP + Thiamin monophosphate -> ADP + Thiamine diphosphate  (cytosol)
   Genes: WP_018618550.1

Genes: WP_026260651.1, WP_018620159.1, WP_018619899.1, WP_018617882.1, WP_018618847.1, WP_018618149.1, WP_018617728.1, WP_018619420.1, WP_018622751.1, WP_018622622.1, WP_040586341.1, WP_018620355.1, WP_018620357.1, WP_018620609.1, WP_018617628.1, WP_018619667.1, WP_018620904.1, WP_018623060.1, WP_018621810.1, WP_018621072.1, WP_018621674.1, WP_018618475.1, WP_018618162.1, WP_018622553.1, WP_018617560.1, WP_018619344.1, WP_018618796.1, WP_018620259.1, WP_018619424.1, WP_018621011.1, WP_018620033.1, WP_018619312.1, WP_018621959.1, WP_018621076.1, WP_018622328.1, WP_018619112.1, WP_018620388.1, WP_026260989.1, WP_018621096.1, WP_018620877.1, WP_018619036.1, WP_018620336.1, WP_018617682.1, WP_018621123.1, WP_018621425.1, WP_018618680.1, WP_018621430.1, WP_018618786.1, WP_018621596.1, WP_018619272.1, WP_018617786.1, WP_018621569.1, WP_018622311.1, WP_018623192.1, WP_040585142.1, WP_026260591.1, WP_018622508.1, WP_018617584.1, WP_018622482.1, WP_018619266.1, WP_018618765.1, WP_018622559.1, WP_018619123.1, WP_018621552.1, WP_026260509.1, WP_018617816.1, WP_018621587.1, WP_018621990.1, WP_018621953.1, WP_018619619.1, WP_018620914.1, WP_084757724.1, WP_018622437.1, WP_018618598.1, WP_018617888.1, WP_018618597.1, WP_018621882.1, WP_018622940.1, WP_018623168.1, WP_018618521.1, WP_018623159.1, WP_018622623.1, WP_018621010.1, WP_018621884.1, WP_026260744.1, WP_018618635.1, WP_018622423.1, WP_018621243.1, WP_018618458.1, WP_018618459.1, WP_018618460.1, WP_018618461.1, WP_018620179.1, WP_018621210.1, WP_018620641.1, WP_018621025.1, WP_018621026.1, WP_018622327.1, WP_018621070.1, WP_018621061.1, WP_018621939.1, WP_018619622.1, WP_018621483.1, WP_018618550.1, WP_018619004.1, WP_026260595.1, WP_018620302.1

Subsystem: Cofactor and Prosthetic Group Biosynthesis